Pathway: beta-Lactam resistance - Melaminivora jejuensis
KEGG pathway mje01501
Organism: Melaminivora jejuensis (Prokaryotes > Bacteria > Betaproteobacteria > Melaminivora)
Derived from the reference map by orthology, which does not show that the pathway is active here.
Class: Human Diseases > Drug resistance: antimicrobial

The beta-lactam antibiotics are the most widely used group of antibiotics, which exert their effect by interfering with the structural crosslinking of peptidoglycans in bacterial cell walls. Over the past decades, a rapid increase in the number of beta-lactam-resistant clinical isolates is observed. Bacterial resistance to beta-lactam antibiotics can be achieved by any of the following strategies: producing inactivating enzymes called beta-lactamases, altering the beta-lactam targets of penicillin-binding proteins (PBPs), reducing transport of beta-lactams into the periplasmic space via changes in porins, and using the mechanisms for exclusion of beta-lactams by way of efflux pumps. Resistance may result from intrinsic properties of organisms, through gene mutations, and through plasmid- and transposon-specified genes.

## Interactions and regulation (reference wiring, genes placed by orthology)
* beta-Lactam antibiotics inhibits LVC68_13570 [mrcA], mrdA, LVC68_03020 [ftsI] and the complex of LVC68_15320 [acrB] + LVC68_06150 [acrA]/LVC68_15315 [acrA] + LVC68_08700 [tolC]/LVC68_06140 [oprM]/LVC68_15325 [oprM].
* beta-Lactam antibiotics indirectly activates LVC68_00925 [ampG].
* LVC68_00925 [ampG] indirectly activates nagZ.

## Genes
* LVC68_00925: MFS transporter [K08218]
* nagZ (LVC68_11765): beta-N-acetylhexosaminidase [K01207; EC 3.2.1.52]
* LVC68_06150: efflux RND transporter periplasmic adaptor subunit [K03585]
* LVC68_15315: efflux RND transporter periplasmic adaptor subunit [K03585]
* LVC68_15320: efflux RND transporter permease subunit [K18138]
* LVC68_06140: TolC family protein [K18139]
* LVC68_15325: efflux transporter outer membrane subunit [K18139]
* LVC68_08700: TolC family protein [K12340]
* LVC68_13570: penicillin-binding protein 1A [K05366; EC 2.4.99.28, 3.4.16.4]
* mrdA (LVC68_01100): penicillin-binding protein 2 [K05515; EC 3.4.16.4]
* LVC68_03020: penicillin-binding protein 2 [K03587; EC 3.4.16.4]
